Organism: Flocculibacter collagenilyticus SM1988, genome GCF_016469335.1 (Gammaproteobacteria); 6 of 9 orthologous groups of one pathway present.

- NadB, Aspartate oxidase (COG0029; EC 1.4.3.16): HUU81_RS14175 (WP_199609580.1, 552 aa)
  L-aspartate + O2 = iminosuccinate + H2O2
- NadA, Quinolinate synthase (COG0379; EC 2.5.1.72): HUU81_RS10470 (WP_199608903.1, 351 aa)
  iminosuccinate + dihydroxyacetone phosphate = quinolinate + phosphate + 2 H2O + H(+)
- NadC, Nicotinate-nucleotide pyrophosphorylase (COG0157; EC 2.4.2.19): HUU81_RS02630 (WP_199610729.1, 281 aa)
  nicotinate beta-D-ribonucleotide + CO2 + diphosphate = quinolinate + 5-phospho-alpha-D-ribose 1-diphosphate + 2 H(+)
- NadD, Nicotinate mononucleotide adenylyltransferase (COG1057; EC 2.7.7.18): HUU81_RS14265 (WP_199609594.1, 208 aa)
  nicotinate beta-D-ribonucleotide + ATP + H(+) = deamido-NAD(+) + diphosphate
- NadE, NAD+ synthase (COG0171; EC 6.3.1.5): HUU81_RS13100 (WP_199609376.1, 277 aa)
  deamido-NAD(+) + NH4(+) + ATP = AMP + diphosphate + NAD(+) + H(+)
- PncC, Nicotinamide mononucleotide deamidase (COG1546; EC 3.5.1.42): HUU81_RS14255 (WP_199612081.1, 168 aa)
  beta-nicotinamide D-ribonucleotide + H2O = nicotinate beta-D-ribonucleotide + NH4(+)
Not found in this genome: PncB (COG1488), NadR (COG1056), NadR3 (COG3172)

Pathway or system: NAD biosynthesis.
